Organism: Setaria italica
Source: MapMan bin assignment (PLAZA 5.0)

Genes assigned to this bin (1):
- Seita.9G140100

MapMan bin: Coenzyme metabolism > thiamine pyrophosphate biosynthesis > hydroxymethylpyrimidine diphosphate biosynthesis > hydroxymethylpyrimidine phosphate synthase (ThiC)
Identifier: 7.2.1.1
Parent bin: Coenzyme metabolism > thiamine pyrophosphate biosynthesis > hydroxymethylpyrimidine diphosphate biosynthesis
